Energy Metabolism in Mycobacterium kyorinense KUM060204T
Subsystem of EMBL GEMs Mycobacterium kyorinense KUM060204T, a genome-scale metabolic model of Mycobacterium kyorinense KUM060204T. It holds 3 reactions and 2 genes.
The model file names no subsystems; reactions are grouped by the subsystem or pathway that their identifiers have in BiGG, VMH, KEGG or MetaCyc, so a group may be only a fragment of its pathway.

1. Ferredoxin NADH linked hydrogenase (HYDFDN)
   3 H+ + Nicotinamide adenine dinucleotide - reduced + Ferredoxin (reduced form 4:2) => 2 H2 + Nicotinamide adenine dinucleotide + Ferredoxin (oxidized form 4:2)  (cytosol)

2. NADH dehydrogenase (NADHDH)
   3 H+ [cytosol] + Nicotinamide adenine dinucleotide - reduced [cytosol] + Ubiquinone [cytosol] => Nicotinamide adenine dinucleotide [cytosol] + 2 H+ [extracellular space] + Ubiquinol [cytosol]
   Genes: WP_081968327.1

3. Succinate dehydrogenase cytochrome b (SUCD3)
   Flavin adenine dinucleotide reduced + Ubiquinone => Flavin adenine dinucleotide oxidized + Ubiquinol  (cytosol)
   Genes: WP_045374647.1

Genes: WP_081968327.1, WP_045374647.1